A KEGG organism pathway
Organism: Flavisolibacter tropicus (Prokaryotes > Bacteria > Bacteroidota > Flavisolibacter)
Projected from a reference pathway through KEGG orthologs, so not all of it need apply to this organism.

[Reaction sequence 1]
1. L-Aspartate => 4-Phospho-L-aspartate. ATP + L-Aspartate <=> ADP + 4-Phospho-L-aspartate (R00480, EC 2.7.2.4). Catalysed by aspartate kinase: SY85_04575, SY85_07100; bifunctional aspartokinase / homoserine dehydrogenase 1: SY85_02080.
2. 4-Phospho-L-aspartate => L-Aspartate 4-semialdehyde. L-Aspartate 4-semialdehyde + Orthophosphate + NADP+ <=> 4-Phospho-L-aspartate + NADPH + H+ (R02291, EC 1.2.1.11). Catalysed by aspartate-semialdehyde dehydrogenase: SY85_17800.
3. L-Aspartate 4-semialdehyde <=> L-Homoserine. L-Homoserine + NAD+ <=> L-Aspartate 4-semialdehyde + NADH + H+ (R01773, EC 1.1.1.3). Catalysed by homoserine dehydrogenase: SY85_19800; bifunctional aspartokinase / homoserine dehydrogenase 1: SY85_02080. Alternatively: L-Homoserine + NADP+ <=> L-Aspartate 4-semialdehyde + NADPH + H+ (R01775, EC 1.1.1.3). Catalysed by homoserine dehydrogenase: SY85_19800; bifunctional aspartokinase / homoserine dehydrogenase 1: SY85_02080.
4. L-Homoserine => O-Phospho-L-homoserine. ATP + L-Homoserine <=> ADP + O-Phospho-L-homoserine (R01771, EC 2.7.1.39). Catalysed by homoserine kinase: SY85_02075.
5. O-Phospho-L-homoserine => L-Threonine. O-Phospho-L-homoserine + H2O <=> L-Threonine + Orthophosphate (R01466, EC 4.2.3.1). Catalysed by threonine synthase: SY85_02070, SY85_21130.

[Reaction sequence 2]
1. Glycine + Lipoylprotein <=> [Protein]-S8-aminomethyldihydrolipoyllysine + CO2 (R03425, EC 1.4.4.2). Catalysed by glycine cleavage system P protein (glycine dehydrogenase): SY85_06905.
2. [Protein]-S8-aminomethyldihydrolipoyllysine + Tetrahydrofolate <=> Dihydrolipoylprotein + 5,10-Methylenetetrahydrofolate + Ammonia (R04125, EC 2.1.2.10). Catalysed by glycine cleavage system T protein (aminomethyltransferase): SY85_15675.
3. Dihydrolipoylprotein => Lipoylprotein. Dihydrolipoylprotein + NAD+ <=> Lipoylprotein + NADH + H+ (R03815, EC 1.8.1.4). Catalysed by dihydrolipoyl dehydrogenase: SY85_04705.
4. From the substrate of step 2: Glycine + Tetrahydrofolate => Ammonia + 5,10-Methylenetetrahydrofolate. Glycine + Tetrahydrofolate + NAD+ <=> 5,10-Methylenetetrahydrofolate + Ammonia + CO2 + NADH + H+ (R01221, EC 1.4.1.27). Catalysed by glycine cleavage system P protein (glycine dehydrogenase): SY85_06905; dihydrolipoyl dehydrogenase: SY85_04705; glycine cleavage system T protein (aminomethyltransferase): SY85_15675; glycine cleavage system H protein: SY85_18735.

[Reaction sequence 3]
1. L-Serine + L-Homocysteine => L-Cystathionine. L-Serine + L-Homocysteine <=> L-Cystathionine + H2O (R01290, EC 4.2.1.22). Catalysed by cystathionine beta-synthase: SY85_04420.
2. L-Cystathionine <=> L-Cysteine. L-Cystathionine + H2O <=> L-Cysteine + Ammonia + 2-Oxobutanoate (R01001, EC 4.4.1.1). Catalysed by cystathionine gamma-lyase: SY85_12405.

[Reaction sequence 4 (genes listed for only part of it)]
1. 3-Phospho-D-glycerate <=> 3-Phosphonooxypyruvate. 3-Phospho-D-glycerate + NAD+ <=> 3-Phosphonooxypyruvate + NADH + H+ (R01513, EC 1.1.1.95). Catalysed by D-3-phosphoglycerate dehydrogenase / 2-oxoglutarate reductase: SY85_02565, SY85_19125, SY85_21360.
2. 3-Phosphonooxypyruvate <=> O-Phospho-L-serine. O-Phospho-L-serine + 2-Oxoglutarate <=> 3-Phosphonooxypyruvate + L-Glutamate (R04173, EC 2.6.1.52). Catalysed by phosphoserine aminotransferase: SY85_18455.
3. O-Phospho-L-serine => L-Serine. Reaction R00582. No gene is listed for this step.

[Further reactions]
* Glycine <=> L-Serine. 5,10-Methylenetetrahydrofolate + Glycine + H2O <=> Tetrahydrofolate + L-Serine (R00945, EC 2.1.2.1). Catalysed by glycine hydroxymethyltransferase: glyA (SY85_08155).
* L-Serine => Pyruvate. L-Serine <=> Pyruvate + Ammonia (R00220, EC 4.3.1.17, 4.3.1.19). Catalysed by L-serine dehydratase: SY85_05545; threonine dehydratase: SY85_03455.
* L-Threonine <=> Glycine. L-Threonine <=> Glycine + Acetaldehyde (R00751, EC 4.1.2.48). Catalysed by threonine aldolase: SY85_02050.
* Glycine <=> L-2-Amino-3-oxobutanoic acid. Acetyl-CoA + Glycine <=> CoA + L-2-Amino-3-oxobutanoic acid (R00371, EC 2.3.1.29). Catalysed by glycine C-acetyltransferase: SY85_06730, SY85_12280.
* Glycine <=> L-Allothreonine. L-Allothreonine <=> Glycine + Acetaldehyde (R06171, EC 4.1.2.48). Catalysed by threonine aldolase: SY85_02050.
* L-Threonine => 2-Oxobutanoate. L-Threonine <=> 2-Oxobutanoate + Ammonia (R00996, EC 4.3.1.19). Catalysed by threonine dehydratase: SY85_03455.
* L-Serine => L-Cysteine. L-Serine + Hydrogen sulfide <=> L-Cysteine + H2O (R00891, EC 4.2.1.22). Catalysed by cystathionine beta-synthase: SY85_04420.
* L-Serine => Phosphatidylserine. CDP-diacylglycerol + L-Serine <=> CMP + Phosphatidylserine (R01800, EC 2.7.8.8). Catalysed by CDP-diacylglycerol---serine O-phosphatidyltransferase: SY85_09375.
* L-Serine => L-Tryptophan. L-Serine + Indoleglycerol phosphate <=> L-Tryptophan + D-Glyceraldehyde 3-phosphate + H2O (R02722, EC 4.2.1.20). Catalysed by tryptophan synthase alpha chain: SY85_04270; tryptophan synthase beta chain: SY85_04285.
* D-Glycerate <=> Hydroxypyruvate. D-Glycerate + NAD+ <=> Hydroxypyruvate + NADH + H+ (R01388, EC 1.1.1.29). Catalysed by glycerate dehydrogenase: SY85_11625.
* D-Glycerate => 2-Phospho-D-glycerate. D-Glycerate + ATP <=> 2-Phospho-D-glycerate + ADP (R08572, EC 2.7.1.165). Catalysed by glycerate 2-kinase: SY85_14125.
* 2-Phospho-D-glycerate <=> 3-Phospho-D-glycerate (R01518, EC 5.4.2.12). Catalysed by 2,3-bisphosphoglycerate-independent phosphoglycerate mutase: SY85_20465.

The pathway described above: Glycine, serine and threonine metabolism - Flavisolibacter tropicus
KEGG pathway fla00260
Class: Metabolism > Amino acid metabolism

[Modules complete in this genome]
* Cysteine biosynthesis, homocysteine + serine => cysteine (M00338)
* Threonine biosynthesis, aspartate => homoserine => threonine (M00018)
* Glycine cleavage system (M00621)
